A KEGG organism pathway
Organism: Nostoc linckia (Prokaryotes > Bacteria > Cyanobacteriota > Nostoc)
Projected from a reference pathway through KEGG orthologs, so not all of it need apply to this organism.
Only part of this genome's gene assignments is listed here.

[Reactions]
- D-Alanine => D-Alanyl-D-alanine. ATP + 2 D-Alanine <=> ADP + Orthophosphate + D-Alanyl-D-alanine (R01150, EC 6.3.2.4). Catalysed by D-alanine-D-alanine ligase: ddlB (NIES25_57910).
- D-Glutamine => D-Glutamate. D-Glutamine + H2O <=> D-Glutamate + Ammonia (R01579, EC 3.5.1.2). Catalysed by phosphoribosylformylglycinamidine synthase subunit PurQ / glutaminase: NIES25_31140.

The pathway described above: D-Amino acid metabolism - Nostoc linckia
KEGG pathway nlk00470
Class: Metabolism > Metabolism of other amino acids
